Tyrosine Biosynthesis (SMP0390700)

Organism: Bacteroides intestinalis
Category: Metabolite Pathway / Metabolic
Propagated by homology from SMP0000826

Summary:
Tyrosine is one of the amino acid used in protein synthesis. The tyrosine biosynthesis pathways is connected with the chorismate biosynthesis pathway. Chorismate biosynthesis produce the chorismate, which can further be converted to prephenate by T-protein. Combined with cofactor, NAD, prephenate has been further converted to 4-Hydroxyphenylpyruvic acid by T-protein with generated NADH and carbon dioxide. Tyrosine aminotransferase catalyzes 4-Hydroxyphenylpyruvic acid to tyrosine, and also converts glutamic acid to oxoglutaric acid. Tyrosine will be further catalyzed into various molecules such as 2-iminoacetate, p-Cresol, 5'Deoxyadenosine and L-Methionine; or it will be exported from cell via the lysine exporter.

Proteins:
Aminotransferase

Genes in the diagram:
BILFYP9_04120, DW712_05300, dapL, DWX27_23880

Compounds and other labels in the diagram:
2-iminoacetate; 4-Hydroxyphenylpyruvic acid; 5'-Deoxyadenosine; Carbon dioxide; Chorismate; Hydrogen Ion; L-Glutamic acid; L-Methionine; L-Tyrosine; NAD; NADH; NADP; NADPH; O-Phosphotyrosine; Oxoglutaric acid; p-Cresol; Phosphate; Prephenate; Protein; S-Adenosylmethionine; Water